One subsystem of EMBL GEMs Bacillus halosaccharovorans DSM 25387, a genome-scale metabolic model of Bacillus halosaccharovorans DSM 25387: 5 reactions and 5 genes.
The model file names no subsystems; reactions are grouped by the subsystem or pathway that their identifiers have in BiGG, VMH, KEGG or MetaCyc, so a group may be only a fragment of its pathway.

1. Acetoin dehydrogenase, EC 1.1.1.303
   NAD+ + R Acetoin → H+ + NADH + Diacetyl  (cytosol)
   Genes: WP_034332462.1

2. Acetoin dehydrogenase
   NADP+ + R Acetoin → H+ + NADPH + Diacetyl  (cytosol)
   Genes: WP_034332462.1

3. Butyrate kinase, EC 2.7.2.7
   ATP + Butyrate (n-C4:0) → ADP + Butanoyl phosphate  (cytosol)
   Genes: WP_078432663.1

4. Phosphate butyryltransferase, EC 2.3.1.19
   Butanoyl-CoA + Phosphate ⇌ CoA + Butanoyl phosphate  (cytosol)
   Genes: WP_078432049.1 or WP_078432661.1

5. HCO3 equilibration reaction, EC 4.2.1.1
   CO2 + H2O ⇌ H+ + Bicarbonate  (cytosol)
   Genes: WP_026561801.1 (can also be spontaneous)

Genes: WP_034332462.1, WP_078432663.1, WP_026561801.1, WP_078432049.1, WP_078432661.1

Subsystem: Butanoate metabolism